One subsystem of EMBL GEMs Henriciella litoralis DSM 22014, a genome-scale metabolic model of Henriciella litoralis DSM 22014: 26 reactions and 20 genes.
The model file names no subsystems; reactions are grouped by the subsystem or pathway that their identifiers have in BiGG, VMH, KEGG or MetaCyc, so a group may be only a fragment of its pathway.

1. Arsenate reductase, EC 1.20.4.1
   Arsenate + 2 Reduced glutathione -> Arsenite + Oxidized glutathione + H2O  (cytosol)
   Genes: WP_084420810.1

2. Calcium / sodium antiporter (1:1)
   Calcium [cytosol] + Sodium [periplasm] <-> Sodium [cytosol] + Calcium [periplasm]
   Genes: WP_084422068.1

3. Chloride transport out via proton antiport (2:1) (periplasm)
   H+ [cytosol] + 2 Chloride [periplasm] -> 2 Chloride [cytosol] + H+ [periplasm]

4. Cobalt (Co+2) transport out via proton antiport (periplasm)
   Co2+ [cytosol] + H+ [periplasm] -> H+ [cytosol] + Co2+ [periplasm]
   Genes: WP_013301506.1 or WP_084418055.1

5. Cuprous Oxidase (Cu+1), EC 1.16.3
   4 Cu+ + 4 H+ + O2 -> 4 Cu2+ + 2 H2O  (periplasm)
   Genes: WP_034827486.1 or WP_084418435.1

6. Copper transport in via permease (no H+)
   Cu2+ [periplasm] -> Cu2+ [cytosol]

7. Copper (Cu+2) ABC transporter (periplasm), EC 3.6.3.4
   ATP [cytosol] + Cu2+ [cytosol] + H2O [cytosol] -> ADP [cytosol] + H+ [cytosol] + Phosphate [cytosol] + Cu2+ [periplasm]
   Genes: WP_084419937.1

8. Iron (II) transport via ABC system (periplasm)
   ATP [cytosol] + H2O [cytosol] + Fe2+ [periplasm] -> ADP [cytosol] + Fe2+ [cytosol] + H+ [cytosol] + Phosphate [cytosol]
   Genes: WP_084421448.1

9. Fe-enterobactin transport via ABC system (periplasm), EC 3.6.3.34
   ATP [cytosol] + H2O [cytosol] + Fe-enterobactin [periplasm] -> ADP [cytosol] + Fe-enterobactin [cytosol] + H+ [cytosol] + Phosphate [cytosol]

10. Fe-enterobactin reduction (Fe(III)-unloading)
   2 Fe-enterobactin + Reduced FMN -> 2 Enterochelin + 2 Fe2+ + FMN + 2 H+  (cytosol)

11. Enterochelin transport (secretion periplasm)
   Enterochelin [periplasm] + H+ [periplasm] -> H+ [cytosol] + Enterochelin [extracellular space]
   Genes: WP_084419256.1

12. Ferroxidase, EC 1.16.3.1
   4 Fe2+ + 4 H+ + O2 -> 4 Fe3+ + 2 H2O  (periplasm)
   Genes: WP_034827486.1 or WP_084418435.1

13. Iron (III) transport via ABC system (periplasm to cytoplasm), EC 3.6.3.30
   ATP [cytosol] + H2O [cytosol] + Fe3+ [periplasm] -> ADP [cytosol] + Fe3+ [cytosol] + H+ [cytosol] + Phosphate [cytosol]
   Genes: WP_084418599.1 and WP_084418600.1 and WP_084418601.1

14. Magnesium (Mg+2) ABC transporter (ubtake, periplasm), EC 3.6.3.2
   ATP [cytosol] + H2O [cytosol] + Magnesium [periplasm] -> ADP [cytosol] + H+ [cytosol] + Magnesium [cytosol] + Phosphate [cytosol]
   Genes: WP_084417848.1

15. Manganese (Mn+2) transport out via proton antiport (periplasm)
   Mn2+ [cytosol] + H+ [periplasm] -> H+ [cytosol] + Mn2+ [periplasm]
   Genes: WP_013301506.1 or WP_084418055.1

16. Sodium transport out via proton antiport (cytoplasm to periplasm)
   Sodium [cytosol] + H+ [periplasm] -> H+ [cytosol] + Sodium [periplasm]
   Genes: WP_084420848.1

17. Ammonia reversible transport (periplasm)
   Ammonium [periplasm] <-> Ammonium [cytosol]
   Genes: none (spontaneous)

18. Nickle (Ni+2) transport out via proton antiport (periplasm)
   Nickel [cytosol] + H+ [periplasm] -> H+ [cytosol] + Nickel [periplasm]
   Genes: WP_013301506.1 or WP_084418055.1

19. Nitrite transport in via proton symport, reversible (periplasm)
   H+ [periplasm] + Nitrite [periplasm] <-> H+ [cytosol] + Nitrite [cytosol]
   Genes: WP_084418115.1

20. O2 transport via diffusion (periplasm)
   O2 [periplasm] <-> O2 [cytosol]
   Genes: none (spontaneous)

21. Sulfate transport in via proton symport (periplasm to cytoplasm)
   H+ [periplasm] + Sulfate [periplasm] -> H+ [cytosol] + Sulfate [cytosol]
   Genes: WP_084418624.1

22. Zinc (Zn+2) transport out via proton antiport (periplasm)
   Zinc [cytosol] + H+ [periplasm] -> H+ [cytosol] + Zinc [periplasm]
   Genes: WP_013301506.1 or WP_084418055.1

23. Cadmium (Cd+2) transport out via proton antiport (periplasm)
   Cadmium [cytosol] + H+ [periplasm] -> H+ [cytosol] + Cadmium [periplasm]
   Genes: WP_013301506.1 or WP_084418055.1

24. Cadmium (+2) transport in via permease (no H+)
   Cadmium [periplasm] -> Cadmium [cytosol]

25. Potassium transport in via proton symport (periplasm)
   H+ [periplasm] + Potassium [periplasm] -> H+ [cytosol] + Potassium [cytosol]
   Genes: WP_084418935.1 or (WP_084418339.1 and WP_084418935.1)

26. Potassium transport out via proton antiport (periplasm)
   Potassium [cytosol] + H+ [periplasm] -> H+ [cytosol] + Potassium [periplasm]
   Genes: WP_084417919.1 or WP_084418134.1

Genes: WP_084420810.1, WP_084422068.1, WP_013301506.1, WP_084418055.1, WP_034827486.1, WP_084418435.1, WP_084419937.1, WP_084421448.1, WP_084418599.1, WP_084418600.1, WP_084418601.1, WP_084419256.1, WP_084418935.1, WP_084418339.1, WP_084417919.1, WP_084418134.1, WP_084417848.1, WP_084420848.1, WP_084418115.1, WP_084418624.1

Subsystem: Inorganic Ion Transport and Metabolism